# Aminoacyl-tRNA biosynthesis - Simplicispira suum
KEGG pathway simp00970
Organism: Simplicispira suum (Prokaryotes > Bacteria > Betaproteobacteria > Simplicispira)
Derived from the reference map by orthology, which does not show that the pathway is active here.
Class: Genetic Information Processing > Translation

[Reactions]
  L-Asparaginyl-tRNA(Asn) => L-Aspartyl-tRNA(Asn). L-Asparaginyl-tRNA(Asn) + L-Glutamate + Orthophosphate + ADP <=> L-Aspartyl-tRNA(Asn) + L-Glutamine + ATP + H2O (R04212, EC 6.3.5.6). Catalysed by aspartyl-tRNA(Asn)/glutamyl-tRNA(Gln) amidotransferase subunit A: C6571_01125, C6571_03745; aspartyl-tRNA(Asn)/glutamyl-tRNA(Gln) amidotransferase subunit B: gatB (C6571_07935).
  Glutaminyl-tRNA => L-Glutamyl-tRNA(Gln). Glutaminyl-tRNA + L-Glutamate + Orthophosphate + ADP <=> L-Glutamyl-tRNA(Gln) + L-Glutamine + ATP + H2O (R03905, EC 6.3.5.7). Catalysed by aspartyl-tRNA(Asn)/glutamyl-tRNA(Gln) amidotransferase subunit A: C6571_01125, C6571_03745; aspartyl-tRNA(Asn)/glutamyl-tRNA(Gln) amidotransferase subunit B: gatB.
  L-Glutamate => L-Glutamyl-tRNA(Glu). tRNA(Glu) + L-Glutamate + ATP <=> L-Glutamyl-tRNA(Glu) + Diphosphate + AMP (R05578, EC 6.1.1.17). Catalysed by glutamyl-tRNA synthetase: C6571_00810.

[Other genes on the map]
  C6571_00490: tRNA-Ala [K14218]
  C6571_00790: tRNA-Ala [K14218]
  C6571_00805: tRNA-Ala [K14218]
  C6571_09085: tRNA-Ala [K14218]
  C6571_10245: tRNA-Ala [K14218]
  C6571_05905: tRNA-Arg [K14219]
  C6571_11745: tRNA-Arg [K14219]
  C6571_11870: tRNA-Arg [K14219]
  C6571_17530: tRNA-Arg [K14219]
  C6571_00110: tRNA-Asn [K14220]
  C6571_00115: tRNA-Asn [K14220]
  C6571_00780: tRNA-Asp [K14221]
  C6571_00795: tRNA-Asp [K14221]
  C6571_13155: tRNA-Cys [K14222]
  C6571_03695: tRNA-Gln [K14223]
  C6571_00785: tRNA-Glu [K14224]
  C6571_00800: tRNA-Glu [K14224]
  C6571_05895: tRNA-Gly [K14225]
  C6571_13150: tRNA-Gly [K14225]
  C6571_13160: tRNA-Gly [K14225]
  C6571_14550: tRNA-Gly [K14225]
  C6571_00505: tRNA-His [K14226]
  C6571_00495: tRNA-Ile [K14227]
  C6571_09080: tRNA-Ile [K14227]
  C6571_10240: tRNA-Ile [K14227]
  C6571_01145: tRNA-Leu [K14228]
  C6571_01150: tRNA-Leu [K14228]
  C6571_12750: tRNA-Leu [K14228]
  C6571_13125: tRNA-Leu [K14228]
  C6571_13165: tRNA-Leu [K14228]
  C6571_13280: tRNA-Leu [K14228]
  C6571_03155: tRNA-Lys [K14229]
  C6571_16565: tRNA-Lys [K14229]
  C6571_03640: tRNA-Met [K14230]
  C6571_05325: tRNA-Met [K14230]
  C6571_11110: tRNA-Met [K14230]
  C6571_05815: tRNA-Phe [K14231]
  C6571_00035: tRNA-Pro [K14232]
  C6571_03975: tRNA-Pro [K14232]
  C6571_16220: tRNA-Pro [K14232]
  C6571_01405: tRNA-Ser [K14233]
  C6571_02540: tRNA-Ser [K14233]
  C6571_11815: tRNA-Ser [K14233]
  C6571_14280: tRNA-Ser [K14233]
  C6571_01310: tRNA-Thr [K14234]
  C6571_05890: tRNA-Thr [K14234]
  C6571_11740: tRNA-Thr [K14234]
  C6571_05880: tRNA-Trp [K14235]
  C6571_05900: tRNA-Tyr [K14236]
  C6571_00515: tRNA-Val [K14237]
  C6571_00650: tRNA-Val [K14237]
  C6571_17340: tRNA-Val [K14237]
  C6571_07930: Asp-tRNA(Asn)/Glu-tRNA(Gln) amidotransferase GatCAB subunit
  C6571_07925: Asp-tRNA(Asn)/Glu-tRNA(Gln) amidotransferase GatCAB subunit
